Glycogen biosynthesis in Corallococcus sicarius

Class: Glycan biosynthesis. Proteins placed by automatic annotation (unreviewed entries).

Member: glucose-1-phosphate adenylyltransferase (EC 2.7.7.27). Genes: glgC (D7X12_29175, A0A3A8NC51)
  alpha-D-glucose 1-phosphate + ATP + H(+) = ADP-alpha-D-glucose + diphosphate [RHEA:12120]
Member: starch synthase (EC 2.4.1.21). Genes: glgA (D7X12_08445, A0A3A8NLZ1)
  [(1->4)-alpha-D-glucosyl](n) + ADP-alpha-D-glucose = [(1->4)-alpha-D-glucosyl](n+1) + ADP + H(+) [RHEA:18189]
Other members. Genes: glgB (D7X12_05200, A0A3A8NQV1)
